# Cationic antimicrobial peptide (CAMP) resistance - Hymenobacter aerilatus
KEGG pathway haei01503
Organism: Hymenobacter aerilatus (Prokaryotes > Bacteria > Bacteroidota > Hymenobacter)
The steps and any description are KEGG's general ones. This genome's genes are matched to them by orthology.
Class: Human Diseases > Drug resistance: antimicrobial

Interactions and regulation (reference wiring, genes placed by orthology)
MUN82_13145 [acrA] group (MUN82_13145 [acrA], MUN82_14060 [acrA], MUN82_14205 [acrA], MUN82_00225 [acrA], MUN82_05490 [acrA], MUN82_07625 [acrA]) binds MUN82_13150 [acrB].
The complex of MUN82_13145 [acrA] group + MUN82_13150 [acrB] binds MUN82_13155 [tolC]/MUN82_15860 [tolC]/MUN82_07135 [tolC].
lpxA activates KDO2-lipid A.

Genes
MUN82_10715: N-acetylmuramoyl-L-alanine amidase [K01448; EC 3.5.1.28]
MUN82_16630: N-acetylmuramoyl-L-alanine amidase [K01448; EC 3.5.1.28]
MUN82_00650: N-acetylmuramoyl-L-alanine amidase [K01448; EC 3.5.1.28]
MUN82_14910: FKBP-type peptidyl-prolyl cis-trans isomerase [K03767; EC 5.2.1.8]
MUN82_21510: peptidylprolyl isomerase [K03767; EC 5.2.1.8]
MUN82_13145: efflux RND transporter periplasmic adaptor subunit [K03585]
MUN82_14060: efflux RND transporter periplasmic adaptor subunit [K03585]
MUN82_14205: efflux RND transporter periplasmic adaptor subunit [K03585]
MUN82_00225: efflux RND transporter periplasmic adaptor subunit [K03585]
MUN82_05490: efflux RND transporter periplasmic adaptor subunit [K03585]
MUN82_07625: efflux RND transporter periplasmic adaptor subunit [K03585]
MUN82_13150: efflux RND transporter permease subunit [K18138]
MUN82_13155: TolC family protein [K12340]
MUN82_15860: TolC family protein [K12340]
MUN82_07135: TolC family protein [K12340]
lpxA (MUN82_09015): acyl-ACP--UDP-N-acetylglucosamine O-acyltransferase [K00677; EC 2.3.1.129]
